D-alanine biosynthesis in Atribacter laminatus

Class: Amino-acid biosynthesis. Proteins placed by automatic annotation (unreviewed entries).

Sub-pathway: D-alanine from L-alanine
Step 1 of 1: alanine racemase (EC 5.1.1.1). Genes: alr1 (RT761_02442, A0A7T1ANK7)
  L-alanine = D-alanine [RHEA:20249]
